S-adenosyl-L-methionine biosynthesis in Gillisella taibaishanensis

Class: Amino-acid biosynthesis. Proteins placed by automatic annotation (unreviewed entries).

Other members. Genes: BJF91_07070 (A0A1Q9A8Q3)
